A KEGG organism pathway
Organism: Pyricularia grisea (Eukaryotes > Fungi > Ascomycetes > Sordariomycetes)
Projected from a reference pathway through KEGG orthologs, so not all of it need apply to this organism.

[Reaction sequence 1 (genes listed for only part of it)]
(1) 1-Phosphatidyl-D-myo-inositol => 1-Phosphatidyl-1D-myo-inositol 4-phosphate. ATP + 1-Phosphatidyl-D-myo-inositol <=> ADP + 1-Phosphatidyl-1D-myo-inositol 4-phosphate (R03361, EC 2.7.1.67). Catalysed by phosphatidylinositol 4-kinase A: PgNI_02942; phosphatidylinositol 4-kinase type 2: PgNI_07560; phosphatidylinositol 4-kinase B: PgNI_09948.
(2) 1-Phosphatidyl-1D-myo-inositol 4-phosphate => 1-Phosphatidyl-D-myo-inositol 4,5-bisphosphate. ATP + 1-Phosphatidyl-1D-myo-inositol 4-phosphate <=> ADP + 1-Phosphatidyl-D-myo-inositol 4,5-bisphosphate (R03469, EC 2.7.1.68). Catalysed by 1-phosphatidylinositol-4-phosphate 5-kinase: PgNI_01007.
(3) 1-Phosphatidyl-D-myo-inositol 4,5-bisphosphate => D-myo-Inositol 1,4,5-trisphosphate. 1-Phosphatidyl-D-myo-inositol 4,5-bisphosphate + H2O <=> D-myo-Inositol 1,4,5-trisphosphate + 1,2-Diacyl-sn-glycerol (R03435, EC 3.1.4.11). Catalysed by phosphatidylinositol phospholipase C, delta: PgNI_05590.
(4) D-myo-Inositol 1,4,5-trisphosphate => 1D-myo-Inositol 1,3,4,5-tetrakisphosphate. Reaction R03433. No gene is listed for this step.

[Further reactions]
- 1D-myo-Inositol 3-phosphate => myo-Inositol. 1D-myo-Inositol 3-phosphate + H2O <=> myo-Inositol + Orthophosphate (R01187, EC 3.1.3.25). Catalysed by myo-inositol-1(or 4)-monophosphatase: PgNI_01699.
- 1D-myo-Inositol 1,3,4,6-tetrakisphosphate => 1D-myo-Inositol 1,3,4,5,6-pentakisphosphate. ATP + 1D-myo-Inositol 1,3,4,6-tetrakisphosphate <=> ADP + 1D-myo-Inositol 1,3,4,5,6-pentakisphosphate (R03478, EC 2.7.1.140). Catalysed by inositol-polyphosphate multikinase: PgNI_07385.
- 1D-myo-Inositol 1,3,4,5,6-pentakisphosphate => Phytic acid. Phytic acid + ADP <=> 1D-myo-Inositol 1,3,4,5,6-pentakisphosphate + ATP (R05202, EC 2.7.1.158). Catalysed by inositol-pentakisphosphate 2-kinase: PgNI_09577.
- 1-Phosphatidyl-D-myo-inositol => Inositol 1-phosphate. 1-Phosphatidyl-D-myo-inositol + H2O <=> Inositol 1-phosphate + 1,2-Diacyl-sn-glycerol (R03332, EC 3.1.4.11, 4.6.1.13). Catalysed by 1-phosphatidylinositol phosphodiesterase: PgNI_04685, PgNI_01820; phosphatidylinositol phospholipase C, delta: PgNI_05590.
- Inositol 1-phosphate => myo-Inositol. Inositol 1-phosphate + H2O <=> myo-Inositol + Orthophosphate (R01185, EC 3.1.3.25). Catalysed by myo-inositol-1(or 4)-monophosphatase: PgNI_01699.
- 3-Oxopropanoate => Acetyl-CoA. 3-Oxopropanoate + CoA + NAD+ <=> Acetyl-CoA + CO2 + NADH + H+ (R00705, EC 1.2.1.18, 1.2.1.27). Catalysed by malonate-semialdehyde dehydrogenase (acetylating) / methylmalonate-semialdehyde dehydrogenase: PgNI_03889.
- 3-Oxopropanoate => Acetyl-CoA. 3-Oxopropanoate + CoA + NADP+ <=> Acetyl-CoA + CO2 + NADPH + H+ (R00706, EC 1.2.1.18). Catalysed by malonate-semialdehyde dehydrogenase (acetylating) / methylmalonate-semialdehyde dehydrogenase: PgNI_03889.
- Glycerone phosphate => D-Glyceraldehyde 3-phosphate. D-Glyceraldehyde 3-phosphate <=> Glycerone phosphate (R01015, EC 5.3.1.1). Catalysed by triosephosphate isomerase (TIM): PgNI_04497, PgNI_10249.
- myo-Inositol => D-Glucuronate. myo-Inositol + Oxygen <=> D-Glucuronate + H2O (R01184, EC 1.13.99.1). Catalysed by inositol oxygenase: PgNI_01501.
- myo-Inositol => 1-Phosphatidyl-D-myo-inositol. CDP-diacylglycerol + myo-Inositol <=> CMP + 1-Phosphatidyl-D-myo-inositol (R01802, EC 2.7.8.11). Catalysed by CDP-diacylglycerol--inositol 3-phosphatidyltransferase: PgNI_07952.
- 1-Phosphatidyl-D-myo-inositol => 1-Phosphatidyl-1D-myo-inositol 3-phosphate. ATP + 1-Phosphatidyl-D-myo-inositol <=> ADP + 1-Phosphatidyl-1D-myo-inositol 3-phosphate (R03362, EC 2.7.1.137). Catalysed by phosphatidylinositol 3-kinase: PgNI_10276.
- 1-Phosphatidyl-D-myo-inositol 4,5-bisphosphate => 1-Phosphatidyl-1D-myo-inositol 4-phosphate. 1-Phosphatidyl-D-myo-inositol 4,5-bisphosphate + H2O <=> 1-Phosphatidyl-1D-myo-inositol 4-phosphate + Orthophosphate (R04404, EC 3.1.3.36). Catalysed by inositol polyphosphate 5-phosphatase INPP5B/F: PgNI_06684; synaptojanin: PgNI_02997.
- 1-Phosphatidyl-1D-myo-inositol 3-phosphate => 1-Phosphatidyl-1D-myo-inositol 3,5-bisphosphate. ATP + 1-Phosphatidyl-1D-myo-inositol 3-phosphate <=> ADP + 1-Phosphatidyl-1D-myo-inositol 3,5-bisphosphate (R05802, EC 2.7.1.150). Catalysed by 1-phosphatidylinositol-3-phosphate 5-kinase: PgNI_04534.
- 1-Phosphatidyl-1D-myo-inositol 3,5-bisphosphate => 1-Phosphatidyl-1D-myo-inositol 5-phosphate. 1-Phosphatidyl-1D-myo-inositol 3,5-bisphosphate + H2O <=> 1-Phosphatidyl-1D-myo-inositol 5-phosphate + Orthophosphate (R10928, EC 3.1.3.95). Catalysed by myotubularin-related protein 6/7/8: PgNI_03215.
- Phosphatidylinositol-3,4,5-trisphosphate => 1-Phosphatidyl-1D-myo-inositol 3,4-bisphosphate. Phosphatidylinositol-3,4,5-trisphosphate + H2O <=> 1-Phosphatidyl-1D-myo-inositol 3,4-bisphosphate + Orthophosphate (R09827, EC 3.1.3.36). Catalysed by inositol polyphosphate 5-phosphatase INPP5B/F: PgNI_06684; synaptojanin: PgNI_02997.
- 1-Phosphatidyl-1D-myo-inositol 3,5-bisphosphate => 1-Phosphatidyl-1D-myo-inositol 3-phosphate. 1-Phosphatidyl-1D-myo-inositol 3,5-bisphosphate + H2O <=> 1-Phosphatidyl-1D-myo-inositol 3-phosphate + Orthophosphate (R12124, EC 3.1.3.-). Catalysed by phosphatidylinositol 3,5-bisphosphate 5-phosphatase: PgNI_07495.
- 1-Phosphatidyl-1D-myo-inositol 4-phosphate => 1-Phosphatidyl-D-myo-inositol. 1-Phosphatidyl-1D-myo-inositol 4-phosphate + H2O <=> 1-Phosphatidyl-D-myo-inositol + Orthophosphate (R11680, EC 3.1.3.-). Catalysed by phosphatidylinositol 4-phosphatase: PgNI_04379.
- myo-Inositol 4-phosphate => myo-Inositol. myo-Inositol 4-phosphate + H2O <=> myo-Inositol + Orthophosphate (R01186, EC 3.1.3.25). Catalysed by myo-inositol-1(or 4)-monophosphatase: PgNI_01699.
- D-myo-Inositol 1,4,5-trisphosphate => 1D-myo-Inositol 1,4,5,6-tetrakisphosphate. ATP + D-myo-Inositol 1,4,5-trisphosphate <=> ADP + 1D-myo-Inositol 1,4,5,6-tetrakisphosphate (R05800, EC 2.7.1.151). Catalysed by inositol-polyphosphate multikinase: PgNI_07385.
- 1D-myo-Inositol 1,4,5,6-tetrakisphosphate => 1D-myo-Inositol 1,3,4,5,6-pentakisphosphate. ATP + 1D-myo-Inositol 1,4,5,6-tetrakisphosphate <=> ADP + 1D-myo-Inositol 1,3,4,5,6-pentakisphosphate (R05801, EC 2.7.1.151). Catalysed by inositol-polyphosphate multikinase: PgNI_07385.
- Phytic acid => D-myo-Inositol 1,2,4,5,6-pentakisphosphate. Phytic acid + H2O <=> D-myo-Inositol 1,2,4,5,6-pentakisphosphate + Orthophosphate (R03371, EC 3.1.3.8). Catalysed by 3-phytase: PgNI_09279.
- D-Glucose 6-phosphate <=> 1D-myo-Inositol 3-phosphate (R07324, EC 5.5.1.4). Catalysed by myo-inositol-1-phosphate synthase: PgNI_01661.

This pathway is Inositol phosphate metabolism - Pyricularia grisea.
KEGG pathway pgri00562
Class: Metabolism > Carbohydrate metabolism
